L-histidine biosynthesis in Pontibaca methylaminivorans

Class: Amino-acid biosynthesis. Proteins placed by automatic annotation (unreviewed entries).

Sub-pathway: L-histidine from 5-phospho-alpha-D-ribose 1-diphosphate
Step 1 of 9: ATP phosphoribosyltransferase (EC 2.4.2.17). Genes: SAMN05421849_0748 (A0A1R3WHU2)
  1-(5-phospho-beta-D-ribosyl)-ATP + diphosphate = 5-phospho-alpha-D-ribose 1-diphosphate + ATP [RHEA:18473]
Step 2 of 9: phosphoribosyl-ATP diphosphatase (EC 3.6.1.31). Genes: hisE (SAMN05421849_1143, A0A1R3WS64)
  1-(5-phospho-beta-D-ribosyl)-ATP + H2O = 1-(5-phospho-beta-D-ribosyl)-5'-AMP + diphosphate + H(+) [RHEA:22828]
Step 3 of 9: phosphoribosyl-AMP cyclohydrolase (EC 3.5.4.19); phosphoribosyl-ATP diphosphatase (EC 3.6.1.31). Genes: hisI (SAMN05421849_0411, A0A1R3WDH4)
  1-(5-phospho-beta-D-ribosyl)-5'-AMP + H2O = 1-(5-phospho-beta-D-ribosyl)-5-[(5-phospho-beta-D-ribosylamino)methylideneamino]imidazole-4-carboxamide [RHEA:20049]
  1-(5-phospho-beta-D-ribosyl)-ATP + H2O = 1-(5-phospho-beta-D-ribosyl)-5'-AMP + diphosphate + H(+) [RHEA:22828]
Step 4 of 9: 1-(5-phosphoribosyl)-5-[(5-phosphoribosylamino)methylideneamino]imidazole-4-carboxamide isomerase (EC 5.3.1.16). Genes: hisA (SAMN05421849_0316, A0A1R3WC46), hisA (SAMN05421849_1140, A0A1R3WNK9)
  1-(5-phospho-beta-D-ribosyl)-5-[(5-phospho-beta-D-ribosylamino)methylideneamino]imidazole-4-carboxamide = 5-[(5-phospho-1-deoxy-D-ribulos-1-ylimino)methylamino]-1-(5-phospho-beta-D-ribosyl)imidazole-4-carboxamide [RHEA:15469]
Step 5 of 9: imidazole glycerol-phosphate synthase (EC 4.3.2.10). Genes: hisF (SAMN05421849_1142, A0A1R3WNG5)
  5-[(5-phospho-1-deoxy-D-ribulos-1-ylimino)methylamino]-1-(5-phospho-beta-D-ribosyl)imidazole-4-carboxamide + L-glutamine = D-erythro-1-(imidazol-4-yl)glycerol 3-phosphate + 5-amino-1-(5-phospho-beta-D-ribosyl)imidazole-4-carboxamide + L-glutamate + H(+) [RHEA:24793]
Step 6 of 9: imidazoleglycerol-phosphate dehydratase (EC 4.2.1.19). Genes: hisB (SAMN05421849_1139, A0A1R3WNR6)
  D-erythro-1-(imidazol-4-yl)glycerol 3-phosphate = 3-(imidazol-4-yl)-2-oxopropyl phosphate + H2O [RHEA:11040]
Step 7 of 9: histidinol-phosphate transaminase (EC 2.6.1.9). Genes: hisC (SAMN05421849_0888, A0A1R3WIT9)
  L-histidinol phosphate + 2-oxoglutarate = 3-(imidazol-4-yl)-2-oxopropyl phosphate + L-glutamate [RHEA:23744]
Step 8 of 9: histidinol-phosphatase (EC 3.1.3.15); inositol-phosphate phosphatase (EC 3.1.3.25). Genes: SAMN05421849_1351 (A0A1R3WRN3)
  L-histidinol phosphate + H2O = L-histidinol + phosphate [RHEA:14465]
  a myo-inositol phosphate + H2O = myo-inositol + phosphate [RHEA:24056]
Step 9 of 9: histidinol dehydrogenase (EC 1.1.1.23). Genes: hisD (SAMN05421849_0252, A0A1R3WB72)
  L-histidinol + 2 NAD(+) + H2O = L-histidine + 2 NADH + 3 H(+) [RHEA:20641]
